Nonribosomal peptide structures - Lysobacter capsici
KEGG pathway lcp01054
Organism: Lysobacter capsici (Prokaryotes > Bacteria > other Gammaproteobacteria > Lysobacter)
Derived from the reference map by orthology, which does not show that the pathway is active here.
Class: Metabolism > Metabolism of terpenoids and polyketides

Genes:
* LC55x_1162: aspartate racemase family protein [K01779; EC 5.1.1.13]

Compounds on the reference map, across all species:
L-Serine; Viomycin; Bleomycin B2; Microcystin LR; Gramicidin S; Pristinamycin IA; Mycosubtilin; Tyrocidine; Fengycin; Surfactin; Lichenysin D; Iturin A; Bacillomycin D; Syringomycin; Bacitracin A; Aminomalonyl-[acp]; Colibactin
